Siroheme biosynthesis in Intrasporangium chromatireducens Q5-1

Class: Porphyrin-containing compound metabolism. Proteins placed by automatic annotation (unreviewed entries).

Sub-pathway: sirohydrochlorin from precorrin-2
Step 1 of 1: precorrin-2 dehydrogenase (EC 1.3.1.76). Genes: N864_03515 (W9GLC7)
  precorrin-2 + NAD(+) = sirohydrochlorin + NADH + 2 H(+) [RHEA:15613]
